Organism: Puccinia graminis f. sp. tritici. Proteins placed by automatic annotation (unreviewed entries).

Sub-pathway: (S)-allantoin from urate
Step 1 of 3: factor independent urate hydroxylase (EC 1.7.3.3). Genes: PGT21_026116 (A0A5B0LTS0), PGT21_027811 (A0A5B0LYG6)
  urate + O2 + H2O = 5-hydroxyisourate + H2O2 [RHEA:21368]

Pathway: urate degradation (purine metabolism) in Puccinia graminis f. sp. tritici.
